One subsystem of EMBL GEMs Chlorobium ferrooxidans DSM 13031, a genome-scale metabolic model of Chlorobium ferrooxidans DSM 13031: 4 reactions and 10 genes.
The model file names no subsystems; reactions are grouped by the subsystem or pathway that their identifiers have in BiGG, VMH, KEGG or MetaCyc, so a group may be only a fragment of its pathway.

reaction | equation | compartment | EC | gene rule | PMID
Fumarate reductase / succinate dehydrogenase (irreversible) (periplasmic, membrane potential dissipating) | Menaquinone 8 [cytosol] + Succinate [cytosol] + 2 H+ [periplasm] → Fumarate [cytosol] + 2 H+ [cytosol] + Menaquinol 8 [cytosol] | several | - | (WP_006365662.1 and WP_006365663.1 and WP_006365664.1) or (WP_006365756.1 and WP_006365757.1 and WP_006365758.1) | -
Inositol 2-dehydrogenase | Myo-Inositol + NAD+ → H+ + NADH + 2-Inosose | cytosol | 1.1.1.18 | WP_006365433.1 or WP_006365596.1 | -
Pyruvate synthase | CoA + Pyruvate + Ferredoxin (oxidized form 4:2) → Acetyl-CoA + CO2 + H+ + Ferredoxin (reduced form 4:2) | cytosol | - | WP_006365486.1 | -
Pyruvate,phosphate dikinase. | ATP + Phosphate + Pyruvate → AMP + H+ + Phosphoenolpyruvate + Diphosphate | cytosol | 2.7.9.1 | WP_006365532.1 | -

Subsystem: Central Metabolism